Pyrroloquinoline quinone biosynthesis in Halarcobacter mediterraneus

Class: Cofactor biosynthesis. Proteins placed by automatic annotation (unreviewed entries).

Member: pyrroloquinoline-quinone synthase (EC 1.3.3.11). Genes: pqqC (CP965_05105, A0A4Q1AWH8)
  6-(2-amino-2-carboxyethyl)-7,8-dioxo-1,2,3,4,7,8-hexahydroquinoline-2,4-dicarboxylate + 3 O2 = pyrroloquinoline quinone + 2 H2O2 + 2 H2O + H(+) [RHEA:10692]
Member: PqqA peptide cyclase (EC 1.21.98.4). Genes: pqqE (CP965_05095, A0A4Q1AUV4)
  [PQQ precursor protein] + S-adenosyl-L-methionine = E-Y cross-linked-[PQQ precursor protein] + 5'-deoxyadenosine + L-methionine + H(+) [RHEA:56836]
Other members. Genes: pqqA (CP965_05115, A0A4Q1AYX9), pqqB (CP965_05110, A0A4Q1AZG0), CP965_05100 (A0A4Q1B4L7)
